A KEGG organism pathway
Organism: Stenella coeruleoalba (striped dolphin)
Derived from the reference map by orthology, which does not show that the pathway is active here.
Only part of this genome's gene assignments is listed here.

Reactions
* Naphthalene => (1S,2R)-Naphthalene 1,2-oxide + (1R,2S)-Naphthalene 1,2-oxide. Naphthalene + NADPH + Oxygen + H+ <=> (1R,2S)-Naphthalene 1,2-oxide + NADP+ + H2O (R07000, EC 1.14.14.1). Catalysed by cytochrome P450 family 1 subfamily A1: CYP1A1 (307181929); cytochrome P450 family 1 subfamily A2: CYP1A2 (307182522).
* (1R,2S)-Naphthalene 1,2-oxide => (1R)-Hydroxy-(2R)-glutathionyl-1,2-dihydronaphthalene. (1R,2S)-Naphthalene 1,2-oxide + Glutathione <=> (1R)-Hydroxy-(2R)-glutathionyl-1,2-dihydronaphthalene (R07002, EC 2.5.1.18). Catalysed by prostaglandin-H2 D-isomerase / glutathione transferase: HPGDS (307186193); glutathione S-transferase kappa 1: GSTK1 (307191664).
* (1R,2S)-Naphthalene 1,2-oxide => 1,2-Dihydronaphthalene-1,2-diol. (1R,2S)-Naphthalene 1,2-oxide + H2O <=> 1,2-Dihydronaphthalene-1,2-diol (R07013, EC 3.3.2.9). Catalysed by microsomal epoxide hydrolase: EPHX1 (307188488).
* (1S,2R)-Naphthalene 1,2-oxide => (1R)-Glutathionyl-(2R)-hydroxy-1,2-dihydronaphthalene. (1S,2R)-Naphthalene 1,2-oxide + Glutathione <=> (1R)-Glutathionyl-(2R)-hydroxy-1,2-dihydronaphthalene (R07003, EC 2.5.1.18). Catalysed by prostaglandin-H2 D-isomerase / glutathione transferase: HPGDS; glutathione S-transferase kappa 1: GSTK1.
* (1S,2R)-Naphthalene 1,2-oxide => (1S)-Hydroxy-(2S)-glutathionyl-1,2-dihydronaphthalene. (1S,2R)-Naphthalene 1,2-oxide + Glutathione <=> (1S)-Hydroxy-(2S)-glutathionyl-1,2-dihydronaphthalene (R07004, EC 2.5.1.18). Catalysed by prostaglandin-H2 D-isomerase / glutathione transferase: HPGDS; glutathione S-transferase kappa 1: GSTK1.
* (1S,2R)-Naphthalene 1,2-oxide => 1,2-Dihydronaphthalene-1,2-diol. (1S,2R)-Naphthalene 1,2-oxide + H2O <=> 1,2-Dihydronaphthalene-1,2-diol (R07014, EC 3.3.2.9). Catalysed by microsomal epoxide hydrolase: EPHX1.
* Naphthalene => (1S,2R)-Naphthalene 1,2-oxide + (1R,2S)-Naphthalene 1,2-oxide. Naphthalene + NADPH + Oxygen + H+ <=> (1S,2R)-Naphthalene 1,2-oxide + NADP+ + H2O (R07001, EC 1.14.14.1). Catalysed by cytochrome P450 family 1 subfamily A1: CYP1A1; cytochrome P450 family 1 subfamily A2: CYP1A2.
* 1-Nitronaphthalene => 1-Nitronaphthalene-5,6-oxide + 1-Nitronaphthalene-7,8-oxide. 1-Nitronaphthalene + NADPH + Oxygen + H+ <=> 1-Nitronaphthalene-7,8-oxide + NADP+ + H2O (R07021, EC 1.14.14.1). Catalysed by cytochrome P450 family 1 subfamily A1: CYP1A1; cytochrome P450 family 1 subfamily A2: CYP1A2.
* 1-Nitronaphthalene-7,8-oxide => 1-Nitro-7-hydroxy-8-glutathionyl-7,8-dihydronaphthalene. 1-Nitronaphthalene-7,8-oxide + Glutathione <=> 1-Nitro-7-hydroxy-8-glutathionyl-7,8-dihydronaphthalene (R07023, EC 2.5.1.18). Catalysed by prostaglandin-H2 D-isomerase / glutathione transferase: HPGDS; glutathione S-transferase kappa 1: GSTK1.
* 1-Nitronaphthalene-7,8-oxide => 1-Nitro-7-glutathionyl-8-hydroxy-7,8-dihydronaphthalene. 1-Nitronaphthalene-7,8-oxide + Glutathione <=> 1-Nitro-7-glutathionyl-8-hydroxy-7,8-dihydronaphthalene (R07024, EC 2.5.1.18). Catalysed by prostaglandin-H2 D-isomerase / glutathione transferase: HPGDS; glutathione S-transferase kappa 1: GSTK1.
* 1-Nitronaphthalene-5,6-oxide => 1-Nitro-5-hydroxy-6-glutathionyl-5,6-dihydronaphthalene. 1-Nitronaphthalene-5,6-oxide + Glutathione <=> 1-Nitro-5-hydroxy-6-glutathionyl-5,6-dihydronaphthalene (R07025, EC 2.5.1.18). Catalysed by prostaglandin-H2 D-isomerase / glutathione transferase: HPGDS; glutathione S-transferase kappa 1: GSTK1.
* 1-Nitronaphthalene-5,6-oxide => 1-Nitro-5-glutathionyl-6-hydroxy-5,6-dihydronaphthalene. 1-Nitronaphthalene-5,6-oxide + Glutathione <=> 1-Nitro-5-glutathionyl-6-hydroxy-5,6-dihydronaphthalene (R07026, EC 2.5.1.18). Catalysed by prostaglandin-H2 D-isomerase / glutathione transferase: HPGDS; glutathione S-transferase kappa 1: GSTK1.
* 1-Nitronaphthalene-5,6-oxide => 1-Nitro-5,6-dihydroxy-dihydronaphthalene. 1-Nitronaphthalene-5,6-oxide + H2O <=> 1-Nitro-5,6-dihydroxy-dihydronaphthalene (R07027, EC 3.3.2.9). Catalysed by microsomal epoxide hydrolase: EPHX1.
* 1-Nitronaphthalene => 1-Nitronaphthalene-5,6-oxide + 1-Nitronaphthalene-7,8-oxide. 1-Nitronaphthalene + NADPH + Oxygen + H+ <=> 1-Nitronaphthalene-5,6-oxide + NADP+ + H2O (R07022, EC 1.14.14.1). Catalysed by cytochrome P450 family 1 subfamily A1: CYP1A1; cytochrome P450 family 1 subfamily A2: CYP1A2.
* Bromobenzene-3,4-oxide => 3,4-Dihydro-3-hydroxy-4-S-glutathionyl bromobenzene. Bromobenzene-3,4-oxide + Glutathione <=> 3,4-Dihydro-3-hydroxy-4-S-glutathionyl bromobenzene (R07069, EC 2.5.1.18). Catalysed by prostaglandin-H2 D-isomerase / glutathione transferase: HPGDS; glutathione S-transferase kappa 1: GSTK1.
* Bromobenzene-3,4-oxide => Bromobenzene-3,4-dihydrodiol. Bromobenzene-3,4-oxide + H2O <=> Bromobenzene-3,4-dihydrodiol (R07071, EC 3.3.2.9). Catalysed by microsomal epoxide hydrolase: EPHX1.
* Bromobenzene-2,3-oxide => 2,3-Dihydro-2-S-glutathionyl-3-hydroxy bromobenzene. Bromobenzene-2,3-oxide + Glutathione <=> 2,3-Dihydro-2-S-glutathionyl-3-hydroxy bromobenzene (R07070, EC 2.5.1.18). Catalysed by prostaglandin-H2 D-isomerase / glutathione transferase: HPGDS; glutathione S-transferase kappa 1: GSTK1.
* Bromobenzene-2,3-oxide => Bromobenzene-2,3-dihydrodiol. Bromobenzene-2,3-oxide + H2O <=> Bromobenzene-2,3-dihydrodiol (R07072, EC 3.3.2.9). Catalysed by microsomal epoxide hydrolase: EPHX1.
* Benzo[a]pyrene => Benzo[a]pyrene-4,5-oxide + Benzo[a]pyrene-9,10-oxide + Benzo[a]pyrene-7,8-oxide. Benzo[a]pyrene + NADPH + Oxygen + H+ <=> Benzo[a]pyrene-9,10-oxide + NADP+ + H2O (R07079, EC 1.14.14.1). Catalysed by cytochrome P450 family 1 subfamily A1: CYP1A1; cytochrome P450 family 1 subfamily B1: CYP1B1 (307195852).
* Benzo[a]pyrene-7,8-oxide => Benzo[a]pyrene-7,8-dihydrodiol. Benzo[a]pyrene-7,8-oxide + H2O <=> Benzo[a]pyrene-7,8-dihydrodiol (R07082, EC 3.3.2.9). Catalysed by microsomal epoxide hydrolase: EPHX1.
* Benzo[a]pyrene-7,8-dihydrodiol => 7,8-Dihydro-7-hydroxy-8-S-glutathionyl-benzo[a]pyrene. Benzo[a]pyrene-7,8-dihydrodiol + Glutathione <=> 7,8-Dihydro-7-hydroxy-8-S-glutathionyl-benzo[a]pyrene + H2O (R07084, EC 2.5.1.18). Catalysed by prostaglandin-H2 D-isomerase / glutathione transferase: HPGDS; glutathione S-transferase kappa 1: GSTK1.
* Benzo[a]pyrene-7,8-dihydrodiol => Benzo[a]pyrene-7,8-dihydrodiol-9,10-oxide. Benzo[a]pyrene-7,8-dihydrodiol + NADPH + Oxygen + H+ <=> Benzo[a]pyrene-7,8-dihydrodiol-9,10-oxide + NADP+ + H2O (R07085, EC 1.14.14.1). Catalysed by cytochrome P450 family 1 subfamily A1: CYP1A1; cytochrome P450 family 1 subfamily B1: CYP1B1.
* 9-Hydroxybenzo[a]pyrene => 9-Hydroxybenzo[a]pyrene-4,5-oxide. 9-Hydroxybenzo[a]pyrene + NADPH + Oxygen + H+ <=> 9-Hydroxybenzo[a]pyrene-4,5-oxide + NADP+ + H2O (R07087, EC 1.14.14.1). Catalysed by cytochrome P450 family 1 subfamily A1: CYP1A1; cytochrome P450 family 1 subfamily B1: CYP1B1.
* Benzo[a]pyrene-4,5-oxide => 4,5-Dihydro-4-hydroxy-5-S-glutathionyl-benzo[a]pyrene. Benzo[a]pyrene-4,5-oxide + Glutathione <=> 4,5-Dihydro-4-hydroxy-5-S-glutathionyl-benzo[a]pyrene (R07083, EC 2.5.1.18). Catalysed by prostaglandin-H2 D-isomerase / glutathione transferase: HPGDS; glutathione S-transferase kappa 1: GSTK1.
* Benzo[a]pyrene => Benzo[a]pyrene-4,5-oxide + Benzo[a]pyrene-9,10-oxide + Benzo[a]pyrene-7,8-oxide. Benzo[a]pyrene + NADPH + Oxygen + H+ <=> Benzo[a]pyrene-7,8-oxide + NADP+ + H2O (R07080, EC 1.14.14.1). Catalysed by cytochrome P450 family 1 subfamily A1: CYP1A1; cytochrome P450 family 1 subfamily B1: CYP1B1.
* Benzo[a]pyrene => Benzo[a]pyrene-4,5-oxide + Benzo[a]pyrene-9,10-oxide + Benzo[a]pyrene-7,8-oxide. Benzo[a]pyrene + NADPH + Oxygen + H+ <=> Benzo[a]pyrene-4,5-oxide + NADP+ + H2O (R07081, EC 1.14.14.1). Catalysed by cytochrome P450 family 1 subfamily A1: CYP1A1; cytochrome P450 family 1 subfamily B1: CYP1B1.
* 2,2-Dichloroacetaldehyde => S-(2,2-Dichloro-1-hydroxy)ethyl glutathione. 2,2-Dichloroacetaldehyde + Glutathione <=> S-(2,2-Dichloro-1-hydroxy)ethyl glutathione (R07091, EC 2.5.1.18). Catalysed by prostaglandin-H2 D-isomerase / glutathione transferase: HPGDS; glutathione S-transferase kappa 1: GSTK1.
* 1,1-Dichloroethylene epoxide => 2-(S-Glutathionyl)acetyl chloride. 1,1-Dichloroethylene epoxide + Glutathione <=> 2-(S-Glutathionyl)acetyl chloride + Hydrochloric acid (R07092, EC 2.5.1.18). Catalysed by prostaglandin-H2 D-isomerase / glutathione transferase: HPGDS; glutathione S-transferase kappa 1: GSTK1.
* 2-(S-Glutathionyl)acetyl chloride => 2-(S-Glutathionyl)acetyl glutathione. 2-(S-Glutathionyl)acetyl chloride + Glutathione <=> 2-(S-Glutathionyl)acetyl glutathione + Hydrochloric acid (R07094, EC 2.5.1.18). Catalysed by prostaglandin-H2 D-isomerase / glutathione transferase: HPGDS; glutathione S-transferase kappa 1: GSTK1.
* Chloroacetyl chloride => S-(2-Chloroacetyl)glutathione. Chloroacetyl chloride + Glutathione <=> S-(2-Chloroacetyl)glutathione + Hydrochloric acid (R07093, EC 2.5.1.18). Catalysed by prostaglandin-H2 D-isomerase / glutathione transferase: HPGDS; glutathione S-transferase kappa 1: GSTK1.
* Trichloroethene => TCE epoxide. Trichloroethene + NADPH + Oxygen + H+ <=> TCE epoxide + NADP+ + H2O (R07098, EC 1.14.14.1). Catalysed by cytochrome P450 family 1 subfamily A1: CYP1A1; cytochrome P450 family 1 subfamily A2: CYP1A2.
* Trichloroethene <=> Chloral. Trichloroethene + NADPH + Oxygen + H+ <=> Chloral + NADP+ + H2O (R07099, EC 1.14.14.1). Catalysed by cytochrome P450 family 1 subfamily A1: CYP1A1; cytochrome P450 family 1 subfamily A2: CYP1A2.
* Chloral hydrate => Trichloroethanol. Chloral hydrate + NADH + H+ <=> Trichloroethanol + NAD+ + H2O (R07105, EC 1.1.1.1). Catalysed by S-(hydroxymethyl)glutathione dehydrogenase / alcohol dehydrogenase: ACYUVP_010667 (307185394), ACYUVP_016795 (307191522); alcohol dehydrogenase 4: ADH4 (307186069).
* Trichloroethene => S-(1,2-Dichlorovinyl)glutathione. Trichloroethene + Glutathione <=> S-(1,2-Dichlorovinyl)glutathione + Hydrochloric acid (R07100, EC 2.5.1.18). Catalysed by prostaglandin-H2 D-isomerase / glutathione transferase: HPGDS; glutathione S-transferase kappa 1: GSTK1.
* 2-Bromoacetaldehyde => S-(Formylmethyl)glutathione. 2-Bromoacetaldehyde + Glutathione <=> S-(Formylmethyl)glutathione + Hydrobromic acid (R07116, EC 2.5.1.18). Catalysed by prostaglandin-H2 D-isomerase / glutathione transferase: HPGDS; glutathione S-transferase kappa 1: GSTK1.
* 1,2-Dibromoethane => Glutathione episulfonium ion. 1,2-Dibromoethane + Glutathione + H+ <=> Glutathione episulfonium ion + 2 Hydrobromic acid (R07113, EC 2.5.1.18). Catalysed by prostaglandin-H2 D-isomerase / glutathione transferase: HPGDS; glutathione S-transferase kappa 1: GSTK1.
* Aflatoxin B1 => Aflatoxin M1. Aflatoxin B1 + Oxygen + NADPH + H+ <=> Aflatoxin M1 + H2O + NADP+ (R09405, EC 1.14.14.1). Catalysed by cytochrome P450 family 1 subfamily A2: CYP1A2.
* Aflatoxin B1 => Aflatoxin B1-endo-8,9-epoxide. Aflatoxin B1 + Oxygen + NADPH + H+ <=> Aflatoxin B1-endo-8,9-epoxide + H2O + NADP+ (R09407, EC 1.14.14.1). Catalysed by cytochrome P450 family 1 subfamily A2: CYP1A2.
* Aflatoxin B1 => Aflatoxin B1-exo-8,9-epoxide. Aflatoxin B1 + Oxygen + NADPH + H+ <=> Aflatoxin B1-exo-8,9-epoxide + H2O + NADP+ (R09408, EC 1.14.14.1). Catalysed by cytochrome P450 family 1 subfamily A2: CYP1A2.
* Aflatoxin B1-exo-8,9-epoxide => Aflatoxin B1exo-8,9-epoxide-GSH. Aflatoxin B1-exo-8,9-epoxide + Glutathione <=> Aflatoxin B1exo-8,9-epoxide-GSH (R09409, EC 2.5.1.18). Catalysed by prostaglandin-H2 D-isomerase / glutathione transferase: HPGDS; glutathione S-transferase kappa 1: GSTK1.
* Aflatoxin B1-exo-8,9-epoxide => Aflatoxin B1 diol. Aflatoxin B1-exo-8,9-epoxide + H2O <=> Aflatoxin B1 diol (R09410, EC 3.3.2.9). Catalysed by microsomal epoxide hydrolase: EPHX1.
* 7,12-Dimethylbenz[a]anthracene => 1a,11b-Dihydro-4,9-dimethylbenz[a]anthra[3,4-b]oxirene. 7,12-Dimethylbenz[a]anthracene + Oxygen + NADPH + H+ <=> 1a,11b-Dihydro-4,9-dimethylbenz[a]anthra[3,4-b]oxirene + H2O + NADP+ (R09416, EC 1.14.14.1). Catalysed by cytochrome P450 family 1 subfamily B1: CYP1B1.
* 1a,11b-Dihydro-4,9-dimethylbenz[a]anthra[3,4-b]oxirene => trans-3,4-Dihydro-3,4-dihydroxy-7,12-dimethylbenz[a]anthracene. 1a,11b-Dihydro-4,9-dimethylbenz[a]anthra[3,4-b]oxirene + H2O <=> trans-3,4-Dihydro-3,4-dihydroxy-7,12-dimethylbenz[a]anthracene (R09417, EC 3.3.2.9). Catalysed by microsomal epoxide hydrolase: EPHX1.
* trans-3,4-Dihydro-3,4-dihydroxy-7,12-dimethylbenz[a]anthracene => (1aalpha,2beta,3alpha,11calpha)-1a,2,3,11c-Tetrahydro-6,11-dimethylbenzo[6,7]phenanthro[3,4-b]oxirene-2,3-diol. trans-3,4-Dihydro-3,4-dihydroxy-7,12-dimethylbenz[a]anthracene + Oxygen + NADPH + H+ <=> (1aalpha,2beta,3alpha,11calpha)-1a,2,3,11c-Tetrahydro-6,11-dimethylbenzo[6,7]phenanthro[3,4-b]oxirene-2,3-diol + H2O + NADP+ (R09418, EC 1.14.14.1). Catalysed by cytochrome P450 family 1 subfamily A1: CYP1A1; cytochrome P450 family 1 subfamily B1: CYP1B1.
* 4-(N-Nitrosomethylamino)-1-(3-pyridyl)-1-butanone => 4-(Methylnitrosamino)-1-(3-pyridyl)-1-butanol. 4-(N-Nitrosomethylamino)-1-(3-pyridyl)-1-butanone + NADPH + H+ <=> 4-(Methylnitrosamino)-1-(3-pyridyl)-1-butanol + NADP+ (R09420, EC 1.1.1.146, 1.1.1.184). Catalysed by carbonyl reductase 1: ACYUVP_011756 (307186483); corticosteroid 11-beta-dehydrogenase isozyme 1: HSD11B1L (307184761), HSD11B1 (307195484).
* 4-(N-Nitrosomethylamino)-1-(3-pyridyl)-1-butanone => 4-Hydroxy-4-(methylnitrosoamino)-1-(3-pyridinyl)-1-butanone. 4-(N-Nitrosomethylamino)-1-(3-pyridyl)-1-butanone + Oxygen + NADPH + H+ <=> 4-Hydroxy-4-(methylnitrosoamino)-1-(3-pyridinyl)-1-butanone + H2O + NADP+ (R09423, EC 1.14.14.1). Catalysed by cytochrome P450 family 1 subfamily A1: CYP1A1.
* 7,12-Dimethylbenz[a]anthracene => 7,12-Dimethylbenz[a]anthracene 5,6-oxide. 7,12-Dimethylbenz[a]anthracene + Oxygen + NADPH + H+ <=> 7,12-Dimethylbenz[a]anthracene 5,6-oxide + H2O + NADP+ (R09442, EC 1.14.14.1). Catalysed by cytochrome P450 family 1 subfamily A1: CYP1A1; cytochrome P450 family 1 subfamily B1: CYP1B1.
* 7,12-Dimethylbenz[a]anthracene 5,6-oxide => trans-5,6-Dihydro-5,6-dihydroxy-7,12-dimethylbenz[a]anthracene. 7,12-Dimethylbenz[a]anthracene 5,6-oxide + H2O <=> trans-5,6-Dihydro-5,6-dihydroxy-7,12-dimethylbenz[a]anthracene (R09443, EC 3.3.2.9). Catalysed by microsomal epoxide hydrolase: EPHX1.

The pathway described above: Metabolism of xenobiotics by cytochrome P450 - Stenella coeruleoalba (striped dolphin)
KEGG pathway scoo00980
Class: Metabolism > Xenobiotics biodegradation and metabolism
